Isopentenyl diphosphate biosynthesis via DXP pathway in Nitrosomonas supralitoralis

Class: Isoprenoid biosynthesis. Proteins placed by automatic annotation (unreviewed entries).

Sub-pathway: isopentenyl diphosphate from 1-deoxy-D-xylulose 5-phosphate
Step 1 of 6: 1-deoxy-D-xylulose-5-phosphate reductoisomerase (EC 1.1.1.267). Genes: dxr (C7H79_07650, A0A2P7NVP8)
  2-C-methyl-D-erythritol 4-phosphate + NADP(+) = 1-deoxy-D-xylulose 5-phosphate + NADPH + H(+) [RHEA:13717]
Step 2 of 6: 2-C-methyl-D-erythritol 4-phosphate cytidylyltransferase (EC 2.7.7.60). Genes: ispD (C7H79_10020, A0A2P7NUD3)
  2-C-methyl-D-erythritol 4-phosphate + CTP + H(+) = 4-CDP-2-C-methyl-D-erythritol + diphosphate [RHEA:13429]
Step 3 of 6: 4-(cytidine 5'-diphospho)-2-C-methyl-D-erythritol kinase (EC 2.7.1.148). Genes: ispE (C7H79_09935, A0A2P7NUH4)
  4-CDP-2-C-methyl-D-erythritol + ATP = 4-CDP-2-C-methyl-D-erythritol 2-phosphate + ADP + H(+) [RHEA:18437]
Step 4 of 6: 2-C-methyl-D-erythritol 2,4-cyclodiphosphate synthase (EC 4.6.1.12). Genes: ispF (C7H79_10025, A0A2P7NUA1)
  4-CDP-2-C-methyl-D-erythritol 2-phosphate = 2-C-methyl-D-erythritol 2,4-cyclic diphosphate + CMP [RHEA:23864]
Step 5 of 6: (E)-4-hydroxy-3-methylbut-2-enyl-diphosphate synthase (flavodoxin) (EC 1.17.7.3). Genes: ispG (C7H79_08655, A0A2P7NV49)
  (2E)-4-hydroxy-3-methylbut-2-enyl diphosphate + oxidized [flavodoxin] + H2O + 2 H(+) = 2-C-methyl-D-erythritol 2,4-cyclic diphosphate + reduced [flavodoxin] [RHEA:43604]
Step 6 of 6: 4-hydroxy-3-methylbut-2-enyl diphosphate reductase (EC 1.17.7.4). Genes: ispH (C7H79_06140, A0A2P7NWM1)
  isopentenyl diphosphate + 2 oxidized [2Fe-2S]-[ferredoxin] + H2O = (2E)-4-hydroxy-3-methylbut-2-enyl diphosphate + 2 reduced [2Fe-2S]-[ferredoxin] + 2 H(+) [RHEA:24488]
  dimethylallyl diphosphate + 2 oxidized [2Fe-2S]-[ferredoxin] + H2O = (2E)-4-hydroxy-3-methylbut-2-enyl diphosphate + 2 reduced [2Fe-2S]-[ferredoxin] + 2 H(+) [RHEA:24825]
